Organism: Pyricularia oryzae 70-15. Proteins placed by automatic annotation (unreviewed entries).

Sub-pathway: (R)-pantoate from 3-methyl-2-oxobutanoate
Step 1 of 2: 3-methyl-2-oxobutanoate hydroxymethyltransferase (EC 2.1.2.11). Genes: MGG_00599 (G4NB94)
  (6R)-5,10-methylene-5,6,7,8-tetrahydrofolate + 3-methyl-2-oxobutanoate + H2O = 2-dehydropantoate + (6S)-5,6,7,8-tetrahydrofolate [RHEA:11824]

Sub-pathway: (R)-pantothenate from (R)-pantoate and beta-alanine
Step 1 of 1: pantoate--beta-alanine ligase (AMP-forming) (EC 6.3.2.1). Genes: MGG_01895 (G4MWQ4)
  (R)-pantoate + beta-alanine + ATP = (R)-pantothenate + AMP + diphosphate + H(+) [RHEA:10912]

Pathway: (R)-pantothenate biosynthesis (cofactor biosynthesis) in Pyricularia oryzae 70-15.
